Target: C2orf72
Organism: Homo sapiens
Evidence: text mining, prediction, high-throughput screens or automatic expansion of pathway diagrams; not curated as such by hand
Identifier: A6NCS6
Protein name: Uncharacterized protein C2orf72

Text-mined or predicted regulation:
- Transcription factors without a cited paper, each regulates transcription of C2orf72: BRF2 [ReMap, DoRothEA confidence D]; CEBPA, CTCF, EGR1, ESR1, HNF4A [PAZAR, DoRothEA confidence D]; EP300 [ENCODE-distal]; FOXA1 [ARACNe-GTEx, PAZAR, DoRothEA confidence D]

Intercellular roles and location: intracellular